Lipoprotein biosynthesis (signal peptide cleavage) in Lactobacillus rodentium

Class: Protein modification. Proteins placed by automatic annotation (unreviewed entries).

Other members. Genes: lspA (LrDSM24759_12100, A0A2Z6T7L5)
